ecModel_batch_improved (Yeast-Species-GEMs, ec_Eremothecium_sinecaudum_GEM): Fatty acid elongation
Organism: Eremothecium sinecaudum
42 reactions and 6 genes.

- H+ + NADPH + trans-but-2-enoyl-ACP => NADP(+) + butanoyl-ACP in the mitochondrion. enoyl-ACP reductase (butanoyl-ACP) (EC 1.3.1.104), encoded by A0A0X8HV63_9SACH.
- H+ + NADPH + trans-hex-2-enoyl-ACP => NADP(+) + hexanoyl-ACP in the mitochondrion. enoyl-ACP reductase (hexanoyl-ACP) (EC 1.3.1.104), encoded by A0A0X8HV63_9SACH.
- H+ + NADPH + trans-oct-2-enoyl-ACP => NADP(+) + octanoyl-ACP in the mitochondrion. enoyl-ACP reductase (octanoyl-ACP) (EC 1.3.1.104), encoded by A0A0X8HV63_9SACH.
- H+ [endoplasmic reticulum membrane] + 3-oxotetradecanoyl-CoA [endoplasmic reticulum membrane] + NADPH [endoplasmic reticulum membrane] + 2.3641e-06 prot_A0A0X8HST4 [cytoplasm] => NADP(+) [endoplasmic reticulum membrane] + (S)-3-hydroxytetradecanoyl-CoA [endoplasmic reticulum membrane]. B-ketoacyl-CoA reductase ((S)-3-hydroxytetradecanoyl-CoA) (No1), encoded by A0A0X8HST4_9SACH.
- (S)-3-hydroxytetradecanoyl-CoA => H2O + trans-tetradec-2-enoyl-CoA in the endoplasmic reticulum membrane. B-hydroxyacyl-CoA dehydratase (trans-tetradec-2-enoyl-CoA) (EC 4.2.1.134), encoded by A0A109UY94_9SACH.
- H+ + NADPH + trans-tetradec-2-enoyl-CoA => myristoyl-CoA + NADP(+) in the endoplasmic reticulum membrane. trans-2-enoyl-CoA reductase (n-C14:0CoA) (EC 1.3.1.93), encoded by A0A109UX27_9SACH.
- H2O + trans-tetradec-2-enoyl-CoA => (S)-3-hydroxytetradecanoyl-CoA in the endoplasmic reticulum membrane. B-hydroxyacyl-CoA dehydratase (trans-tetradec-2-enoyl-CoA) (reversible) (EC 4.2.1.134), encoded by A0A109UY94_9SACH.
- H+ [endoplasmic reticulum membrane] + 3-oxopalmitoyl-CoA [endoplasmic reticulum membrane] + NADPH [endoplasmic reticulum membrane] + 2.3641e-06 prot_A0A0X8HST4 [cytoplasm] => NADP(+) [endoplasmic reticulum membrane] + (S)-3-hydroxypalmitoyl-CoA [endoplasmic reticulum membrane]. B-ketoacyl-CoA reductase ((S)-3-hydroxypalmitoyl-CoA) (No1), encoded by A0A0X8HST4_9SACH.
- (S)-3-hydroxypalmitoyl-CoA => H2O + trans-hexadec-2-enoyl-CoA in the endoplasmic reticulum membrane. B-hydroxyacyl-CoA dehydratase (trans-hexadec-2-enoyl-CoA) (EC 4.2.1.134), encoded by A0A109UY94_9SACH.
- H+ + NADPH + trans-hexadec-2-enoyl-CoA => palmitoyl-CoA + NADP(+) in the endoplasmic reticulum membrane. trans-2-enoyl-CoA reductase (n-C16:0CoA) (EC 1.3.1.93), encoded by A0A109UX27_9SACH.
- malonyl-CoA [endoplasmic reticulum membrane] + H+ [endoplasmic reticulum membrane] + palmitoyl-CoA [endoplasmic reticulum membrane] + 3.8052e-05 prot_A0A120K1P1 [cytoplasm] => carbon dioxide [endoplasmic reticulum membrane] + coenzyme A [endoplasmic reticulum membrane] + 3-oxooctadecanoyl-CoA [endoplasmic reticulum membrane]. elongase II (3-oxooctadecanoyl-CoA) (No1), encoded by A0A120K1P1_9SACH.
- H+ [endoplasmic reticulum membrane] + 3-oxooctadecanoyl-CoA [endoplasmic reticulum membrane] + NADPH [endoplasmic reticulum membrane] + 2.3641e-06 prot_A0A0X8HST4 [cytoplasm] => NADP(+) [endoplasmic reticulum membrane] + 3-hydroxyoctadecanoyl-CoA [endoplasmic reticulum membrane]. B-ketoacyl-CoA reductase (3-hydroxyoctadecanoyl-CoA) (No1), encoded by A0A0X8HST4_9SACH.
- 3-hydroxyoctadecanoyl-CoA => H2O + trans-octadec-2-enoyl-CoA in the endoplasmic reticulum membrane. B-hydroxyacyl-CoA dehydratase (trans-octadec-2-enoyl-CoA) (EC 4.2.1.134), encoded by A0A109UY94_9SACH.
- H+ + NADPH + trans-octadec-2-enoyl-CoA => stearoyl-CoA + NADP(+) in the endoplasmic reticulum membrane. trans-2-enoyl-CoA reductase (n-C18:0CoA) (EC 1.3.1.93), encoded by A0A109UX27_9SACH.
- malonyl-CoA + H+ + stearoyl-CoA => pmet_r_2157 in the endoplasmic reticulum membrane. elongase II or III (3-oxoicosanoyl-CoA) (arm), encoded by A0A120K1P1_9SACH or A0A109UVV1_9SACH.
- 3.8052e-05 prot_A0A120K1P1 [cytoplasm] + pmet_r_2157 [endoplasmic reticulum membrane] => carbon dioxide [endoplasmic reticulum membrane] + coenzyme A [endoplasmic reticulum membrane] + 3-oxoicosanoyl-CoA [endoplasmic reticulum membrane]. elongase II or III (3-oxoicosanoyl-CoA) (No1), encoded by A0A120K1P1_9SACH.
- H+ [endoplasmic reticulum membrane] + 3-oxoicosanoyl-CoA [endoplasmic reticulum membrane] + NADPH [endoplasmic reticulum membrane] + 2.3641e-06 prot_A0A0X8HST4 [cytoplasm] => NADP(+) [endoplasmic reticulum membrane] + 3-hydroxyicosanoyl-CoA [endoplasmic reticulum membrane]. B-ketoacyl-CoA reductase (3-hydroxyicosanoyl-CoA) (No1), encoded by A0A0X8HST4_9SACH.
- 3-hydroxyicosanoyl-CoA => H2O + trans-icos-2-enoyl-CoA in the endoplasmic reticulum membrane. B-hydroxyacyl-CoA dehydratase (trans-icos-2-enoyl-CoA) (EC 4.2.1.134), encoded by A0A109UY94_9SACH.
- H+ + NADPH + trans-icos-2-enoyl-CoA => icosanoyl-CoA + NADP(+) in the endoplasmic reticulum membrane. trans-2-enoyl-CoA reductase (n-C20:0CoA) (EC 1.3.1.93), encoded by A0A109UX27_9SACH.
- malonyl-CoA + H+ + icosanoyl-CoA => pmet_r_2158 in the endoplasmic reticulum membrane. elongase II or III (3-oxodocosanoyl-CoA) (arm), encoded by A0A120K1P1_9SACH or A0A109UVV1_9SACH.
- 3.8052e-05 prot_A0A120K1P1 [cytoplasm] + pmet_r_2158 [endoplasmic reticulum membrane] => carbon dioxide [endoplasmic reticulum membrane] + coenzyme A [endoplasmic reticulum membrane] + 3-oxodocosanoyl-CoA [endoplasmic reticulum membrane]. elongase II or III (3-oxodocosanoyl-CoA) (No1), encoded by A0A120K1P1_9SACH.
- H+ [endoplasmic reticulum membrane] + 3-oxodocosanoyl-CoA [endoplasmic reticulum membrane] + NADPH [endoplasmic reticulum membrane] + 2.3641e-06 prot_A0A0X8HST4 [cytoplasm] => NADP(+) [endoplasmic reticulum membrane] + 3-hydroxydocosanoyl-CoA [endoplasmic reticulum membrane]. B-ketoacyl-CoA reductase (3-hydroxydocosanoyl-CoA) (No1), encoded by A0A0X8HST4_9SACH.
- 3-hydroxydocosanoyl-CoA => H2O + trans-docos-2-enoyl-CoA in the endoplasmic reticulum membrane. B-hydroxyacyl-CoA dehydratase (trans-docos-2-enoyl-CoA) (EC 4.2.1.134), encoded by A0A109UY94_9SACH.
- H+ + NADPH + trans-docos-2-enoyl-CoA => docosanoyl-CoA + NADP(+) in the endoplasmic reticulum membrane. trans-2-enoyl-CoA reductase (n-C22:0CoA) (EC 1.3.1.93), encoded by A0A109UX27_9SACH.
- malonyl-CoA + H+ + docosanoyl-CoA => pmet_r_2159 in the endoplasmic reticulum membrane. elongase II or III (3-oxotetracosanoyl-CoA) (arm), encoded by A0A120K1P1_9SACH or A0A109UVV1_9SACH.
- 3.8052e-05 prot_A0A120K1P1 [cytoplasm] + pmet_r_2159 [endoplasmic reticulum membrane] => carbon dioxide [endoplasmic reticulum membrane] + coenzyme A [endoplasmic reticulum membrane] + 3-oxotetracosanoyl-CoA [endoplasmic reticulum membrane]. elongase II or III (3-oxotetracosanoyl-CoA) (No1), encoded by A0A120K1P1_9SACH.
- H+ [endoplasmic reticulum membrane] + 3-oxotetracosanoyl-CoA [endoplasmic reticulum membrane] + NADPH [endoplasmic reticulum membrane] + 2.3641e-06 prot_A0A0X8HST4 [cytoplasm] => NADP(+) [endoplasmic reticulum membrane] + 3-hydroxytetracosanoyl-CoA [endoplasmic reticulum membrane]. B-ketoacyl-CoA reductase (3-hydroxytetracosanoyl-CoA) (No1), encoded by A0A0X8HST4_9SACH.
- 3-hydroxytetracosanoyl-CoA => H2O + trans-tetracos-2-enoyl-CoA in the endoplasmic reticulum membrane. B-hydroxyacyl-CoA dehydratase (trans-tetracos-2-enoyl-CoA) (EC 4.2.1.134), encoded by A0A109UY94_9SACH.
- H+ + NADPH + trans-tetracos-2-enoyl-CoA => tetracosanoyl-CoA + NADP(+) in the endoplasmic reticulum membrane. trans-2-enoyl-CoA reductase (n-C24:0CoA) (EC 1.3.1.93), encoded by A0A109UX27_9SACH.
- malonyl-CoA [endoplasmic reticulum membrane] + H+ [endoplasmic reticulum membrane] + tetracosanoyl-CoA [endoplasmic reticulum membrane] + 3.8052e-05 prot_A0A109UVV1 [cytoplasm] => carbon dioxide [endoplasmic reticulum membrane] + coenzyme A [endoplasmic reticulum membrane] + 3-oxohexacosanoyl-CoA [endoplasmic reticulum membrane]. elongase III (3-oxohexacosanoyl-CoA) (No1), encoded by A0A109UVV1_9SACH.
- H+ [endoplasmic reticulum membrane] + 3-oxohexacosanoyl-CoA [endoplasmic reticulum membrane] + NADPH [endoplasmic reticulum membrane] + 2.3641e-06 prot_A0A0X8HST4 [cytoplasm] => NADP(+) [endoplasmic reticulum membrane] + (S)-3-hydroxyhexacosanoyl-CoA [endoplasmic reticulum membrane]. B-ketoacyl-CoA reductase ((S)-3-hydroxyhexacosanoyl-CoA) (No1), encoded by A0A0X8HST4_9SACH.
- (S)-3-hydroxyhexacosanoyl-CoA => H2O + trans-hexacos-2-enoyl-CoA in the endoplasmic reticulum membrane. B-hydroxyacyl-CoA dehydratase (trans-hexacos-2-enoyl-CoA) (EC 4.2.1.134), encoded by A0A109UY94_9SACH.
- H+ + NADPH + trans-hexacos-2-enoyl-CoA => NADP(+) + hexacosanoyl-CoA in the endoplasmic reticulum membrane. trans-2-enoyl-CoA reductase (n-C26:0CoA) (EC 1.3.1.93), encoded by A0A109UX27_9SACH.
- H2O + trans-hexacos-2-enoyl-CoA => (S)-3-hydroxyhexacosanoyl-CoA in the endoplasmic reticulum membrane. B-hydroxyacyl-CoA dehydratase (trans-hexacos-2-enoyl-CoA) (reversible) (EC 4.2.1.134), encoded by A0A109UY94_9SACH.
- H2O + trans-tetracos-2-enoyl-CoA => 3-hydroxytetracosanoyl-CoA in the endoplasmic reticulum membrane. B-hydroxyacyl-CoA dehydratase (trans-tetracos-2-enoyl-CoA) (reversible) (EC 4.2.1.134), encoded by A0A109UY94_9SACH.
- 3.8052e-05 prot_A0A109UVV1 [cytoplasm] + pmet_r_2159 [endoplasmic reticulum membrane] => carbon dioxide [endoplasmic reticulum membrane] + coenzyme A [endoplasmic reticulum membrane] + 3-oxotetracosanoyl-CoA [endoplasmic reticulum membrane]. elongase II or III (3-oxotetracosanoyl-CoA) (No2), encoded by A0A109UVV1_9SACH.
- H2O + trans-docos-2-enoyl-CoA => 3-hydroxydocosanoyl-CoA in the endoplasmic reticulum membrane. B-hydroxyacyl-CoA dehydratase (trans-docos-2-enoyl-CoA) (reversible) (EC 4.2.1.134), encoded by A0A109UY94_9SACH.
- 3.8052e-05 prot_A0A109UVV1 [cytoplasm] + pmet_r_2158 [endoplasmic reticulum membrane] => carbon dioxide [endoplasmic reticulum membrane] + coenzyme A [endoplasmic reticulum membrane] + 3-oxodocosanoyl-CoA [endoplasmic reticulum membrane]. elongase II or III (3-oxodocosanoyl-CoA) (No2), encoded by A0A109UVV1_9SACH.
- H2O + trans-icos-2-enoyl-CoA => 3-hydroxyicosanoyl-CoA in the endoplasmic reticulum membrane. B-hydroxyacyl-CoA dehydratase (trans-icos-2-enoyl-CoA) (reversible) (EC 4.2.1.134), encoded by A0A109UY94_9SACH.
- pmet_r_2157 [endoplasmic reticulum membrane] + 3.8052e-05 prot_A0A109UVV1 [cytoplasm] => carbon dioxide [endoplasmic reticulum membrane] + coenzyme A [endoplasmic reticulum membrane] + 3-oxoicosanoyl-CoA [endoplasmic reticulum membrane]. elongase II or III (3-oxoicosanoyl-CoA) (No2), encoded by A0A109UVV1_9SACH.
- H2O + trans-octadec-2-enoyl-CoA => 3-hydroxyoctadecanoyl-CoA in the endoplasmic reticulum membrane. B-hydroxyacyl-CoA dehydratase (trans-octadec-2-enoyl-CoA) (reversible) (EC 4.2.1.134), encoded by A0A109UY94_9SACH.
- H2O + trans-hexadec-2-enoyl-CoA => (S)-3-hydroxypalmitoyl-CoA in the endoplasmic reticulum membrane. B-hydroxyacyl-CoA dehydratase (trans-hexadec-2-enoyl-CoA) (reversible) (EC 4.2.1.134), encoded by A0A109UY94_9SACH.